Peptidoglycan biosynthesis in Saccharophagus degradans 2-40

Class: Cell wall biogenesis. Proteins placed by automatic annotation (unreviewed entries).

Member: UDP-N-acetylmuramate dehydrogenase (EC 1.3.1.98). Genes: murB (Sde_2056, Q21J13)
  UDP-N-acetyl-alpha-D-muramate + NADP(+) = UDP-N-acetyl-3-O-(1-carboxyvinyl)-alpha-D-glucosamine + NADPH + H(+) [RHEA:12248]
Member: glutamate racemase (EC 5.1.1.3). Genes: murI (Sde_1613, Q21KA4)
  L-glutamate = D-glutamate [RHEA:12813]
Member: UDP-N-acetylmuramoyl-L-alanyl-D-glutamate--2,6-diaminopimelate ligase (EC 6.3.2.13). Genes: murE (Sde_0843, Q21MH4)
  UDP-N-acetyl-alpha-D-muramoyl-L-alanyl-D-glutamate + meso-2,6-diaminopimelate + ATP = UDP-N-acetyl-alpha-D-muramoyl-L-alanyl-gamma-D-glutamyl-meso-2,6-diaminopimelate + ADP + phosphate + H(+) [RHEA:23676]
Member: peptidoglycan glycosyltransferase (EC 2.4.99.28). Genes: mrdB (Sde_3340, Q21FD4), Sde_2692 (Q21H77), Sde_0825 (Q21MJ2), Sde_0603 (Q21N62)
  [GlcNAc-(1->4)-Mur2Ac(oyl-L-Ala-gamma-D-Glu-L-Lys-D-Ala-D-Ala)](n)-di-trans,octa-cis-undecaprenyl diphosphate + beta-D-GlcNAc-(1->4)-Mur2Ac(oyl-L-Ala-gamma-D-Glu-L-Lys-D-Ala-D-Ala)-di-trans,octa-cis-undecaprenyl diphosphate = [GlcNAc-(1->4)-Mur2Ac(oyl-L-Ala-gamma-D-Glu-L-Lys-D-Ala-D-Ala)](n+1)-di-trans,octa-cis-undecaprenyl diphosphate + di-trans,octa-cis-undecaprenyl diphosphate + H(+) [RHEA:23708]
Member: UDP-N-acetylmuramoyl-tripeptide--D-alanyl-D-alanine ligase (EC 6.3.2.10). Genes: murF (Sde_0844, Q21MH3)
  D-alanyl-D-alanine + UDP-N-acetyl-alpha-D-muramoyl-L-alanyl-gamma-D-glutamyl-meso-2,6-diaminopimelate + ATP = UDP-N-acetyl-alpha-D-muramoyl-L-alanyl-gamma-D-glutamyl-meso-2,6-diaminopimeloyl-D-alanyl-D-alanine + ADP + phosphate + H(+) [RHEA:28374]
Other members. Genes: mrdA (Sde_3341, Q21FD3), Sde_3337 (Q21FD7), Sde_3062 (Q21G60), Sde_2893 (Q21GM9), murJ (Sde_2568, Q21HK1), Sde_1211 (Q21LF6), ftsI (Sde_0842, Q21MH5)
